# Teichoic acid biosynthesis - Chryseobacterium arthrosphaerae
KEGG pathway carh00552
Organism: Chryseobacterium arthrosphaerae (Prokaryotes > Bacteria > Bacteroidota > Chryseobacterium)
Genes are placed on KEGG's reference pathway by orthology. The organism may not use every step.
Class: Metabolism > Glycan biosynthesis and metabolism

[Reactions]
  di-trans,poly-cis-Undecaprenyl diphosphate => di-trans,poly-cis-Undecaprenyl phosphate. di-trans,poly-cis-Undecaprenyl diphosphate + H2O <=> di-trans,poly-cis-Undecaprenyl phosphate + Orthophosphate (R05627, EC 3.6.1.27). Catalysed by undecaprenyl-diphosphatase: EGY05_04740; undecaprenyl-diphosphatase: EGY05_05815.
  UDP-N-acetyl-D-glucosamine + di-trans,poly-cis-Undecaprenyl phosphate => N-Acetyl-alpha-D-glucosaminyl-diphospho-ditrans,octacis-undecaprenol. UDP-N-acetyl-D-glucosamine + di-trans,poly-cis-Undecaprenyl phosphate <=> N-Acetyl-alpha-D-glucosaminyl-diphospho-ditrans,octacis-undecaprenol + UMP (R12859, EC 2.7.8.33). Catalysed by UDP-GlcNAc:undecaprenyl-phosphate/decaprenyl-phosphate GlcNAc-1-phosphate transferase: EGY05_19925.
